A KEGG organism pathway
Organism: Telluria mixta (Prokaryotes > Bacteria > Betaproteobacteria > Telluria)
Derived from the reference map by orthology, which does not show that the pathway is active here.

Reaction sequence 1 (genes listed for only part of it):
1. Acetyl-CoA <=> Acetoacetyl-CoA. 2 Acetyl-CoA <=> CoA + Acetoacetyl-CoA (R00238, EC 2.3.1.9). Catalysed by acetyl-CoA C-acetyltransferase: P0M04_08520, P0M04_09660, P0M04_09695, P0M04_22200.
2. Acetoacetyl-CoA + Acetyl-CoA => (S)-3-Hydroxy-3-methylglutaryl-CoA. Reaction R01978. No gene is listed for this step.
3. (S)-3-Hydroxy-3-methylglutaryl-CoA => Acetoacetate + Acetyl-CoA. (S)-3-Hydroxy-3-methylglutaryl-CoA <=> Acetyl-CoA + Acetoacetate (R01360, EC 4.1.3.4). Catalysed by hydroxymethylglutaryl-CoA lyase: P0M04_06395, P0M04_09450, P0M04_30560.
4. Acetoacetate <=> (R)-3-Hydroxybutanoate. (R)-3-Hydroxybutanoate + NAD+ <=> Acetoacetate + NADH + H+ (R01361, EC 1.1.1.30). Catalysed by 3-hydroxybutyrate dehydrogenase: P0M04_19940, P0M04_21485.
5. From the product of step 3: Acetoacetate => Acetone. Reaction R01366. No gene is listed for this step.

Further reactions:
- Succinate semialdehyde => Succinate. Succinate semialdehyde + NAD+ + H2O <=> Succinate + NADH + H+ (R00713, EC 1.2.1.16). Catalysed by succinate-semialdehyde dehydrogenase / glutarate-semialdehyde dehydrogenase: P0M04_11580, P0M04_16250, P0M04_19875.
- Succinate semialdehyde => Succinate. Succinate semialdehyde + NADP+ + H2O <=> Succinate + NADPH + H+ (R00714, EC 1.2.1.16, 1.2.1.79). Catalysed by succinate-semialdehyde dehydrogenase / glutarate-semialdehyde dehydrogenase: P0M04_11580, P0M04_16250, P0M04_19875.
- Acetoacetate <=> Acetoacetyl-CoA. Succinyl-CoA + Acetoacetate <=> Succinate + Acetoacetyl-CoA (R00410, EC 2.8.3.5). Catalysed by 3-oxoacid CoA-transferase subunit A: P0M04_21435; 3-oxoacid CoA-transferase subunit B: P0M04_21440.
- Propan-2-ol <=> Acetone. Propan-2-ol + NAD+ <=> Acetone + NADH + H+ (R10703, EC 1.1.1.-). Catalysed by alcohol dehydrogenase: P0M04_19370.
- Succinate <=> Fumarate. Quinone + Succinate <=> Hydroquinone + Fumarate (R02164, EC 1.3.5.1). Catalysed by succinate dehydrogenase flavoprotein subunit: sdhA (P0M04_17180), sdhA (P0M04_27225); succinate dehydrogenase iron-sulfur subunit: P0M04_17185, P0M04_27220; succinate dehydrogenase cytochrome b subunit: sdhC (P0M04_17170), sdhC (P0M04_27235); succinate dehydrogenase membrane anchor subunit: sdhD (P0M04_17175), sdhD (P0M04_27230).
- (R)-Malate <=> Pyruvate. (R)-Malate + NAD+ <=> Pyruvate + CO2 + NADH + H+ (R00215, EC 1.1.1.83). Catalysed by tartrate dehydrogenase/decarboxylase / D-malate dehydrogenase: P0M04_16255, P0M04_17695, P0M04_19670.
- Pyruvate => (S)-2-Acetolactate. (S)-2-Acetolactate + CO2 <=> 2 Pyruvate (R00226, EC 2.2.1.6). Catalysed by acetolactate synthase I/II/III large subunit: P0M04_03485, P0M04_05495, P0M04_17980, ilvB (P0M04_19760), P0M04_30130, P0M04_30320; acetolactate synthase I/III small subunit: ilvN (P0M04_17985).
- (R)-Acetoin <=> (R,R)-Butane-2,3-diol. (R,R)-Butane-2,3-diol + NAD+ <=> (R)-Acetoin + NADH + H+ (R02946, EC 1.1.1.4). Catalysed by meso-butanediol dehydrogenase / (S,S)-butanediol dehydrogenase / diacetyl reductase: P0M04_23290.
- Diacetyl => (R)-Acetoin. (R)-Acetoin + NAD+ <=> Diacetyl + NADH + H+ (R02855, EC 1.1.1.303). Catalysed by meso-butanediol dehydrogenase / (S,S)-butanediol dehydrogenase / diacetyl reductase: P0M04_23290.
- Diacetyl => (S)-Acetoin. Diacetyl + NADH + H+ <=> (S)-Acetoin + NAD+ (R09078, EC 1.1.1.304). Catalysed by meso-butanediol dehydrogenase / (S,S)-butanediol dehydrogenase / diacetyl reductase: P0M04_23290; meso-butanediol dehydrogenase / (S,S)-butanediol dehydrogenase / diacetyl reductase: P0M04_05970.
- (S)-Acetoin <=> (S,S)-Butane-2,3-diol. (S,S)-Butane-2,3-diol + NAD+ <=> (S)-Acetoin + NADH + H+ (R03707, EC 1.1.1.76). Catalysed by meso-butanediol dehydrogenase / (S,S)-butanediol dehydrogenase / diacetyl reductase: P0M04_23290; meso-butanediol dehydrogenase / (S,S)-butanediol dehydrogenase / diacetyl reductase: P0M04_05970.
- Butanal => Butanoyl-CoA. Butanal + CoA + NAD+ <=> Butanoyl-CoA + NADH + H+ (R01172, EC 1.2.1.10, 1.2.1.87). Catalysed by acetaldehyde dehydrogenase: P0M04_05505; acetaldehyde/propanal dehydrogenase: P0M04_30660.
- Butanoyl-CoA => Crotonoyl-CoA. Butanoyl-CoA + FAD <=> FADH2 + Crotonoyl-CoA (R01175, EC 1.3.8.1). Catalysed by butyryl-CoA dehydrogenase: P0M04_09685.
- (S)-3-Hydroxybutanoyl-CoA <=> Acetoacetyl-CoA. (S)-3-Hydroxybutanoyl-CoA + NAD+ <=> Acetoacetyl-CoA + NADH + H+ (R01975, EC 1.1.1.35). Catalysed by 3-hydroxyacyl-CoA dehydrogenase: P0M04_06435, P0M04_26875.
- (S)-3-Hydroxybutanoyl-CoA <=> Acetoacetyl-CoA. (S)-3-Hydroxybutanoyl-CoA + NADP+ <=> Acetoacetyl-CoA + NADPH + H+ (R01976, EC 1.1.1.157). Catalysed by 3-hydroxybutyryl-CoA dehydrogenase: paaC (P0M04_12470).
- (R)-3-Hydroxybutanoyl-CoA <=> Acetoacetyl-CoA. (R)-3-Hydroxybutanoyl-CoA + NADP+ <=> Acetoacetyl-CoA + NADPH + H+ (R01977, EC 1.1.1.36). Catalysed by acetoacetyl-CoA reductase: phbB (P0M04_08515), phbB (P0M04_32090).
- (R)-3-Hydroxybutanoyl-CoA <=> Poly-beta-hydroxybutyrate. n (R)-3-Hydroxybutanoyl-CoA <=> Poly-beta-hydroxybutyrate + n CoA (R04254, EC 2.3.1.304). Catalysed by poly[(R)-3-hydroxyalkanoate] polymerase subunit PhaC: P0M04_19970, P0M04_22655, P0M04_23925, phaC (P0M04_27955).
- Poly-beta-hydroxybutyrate <=> (R)-3-((R)-3-Hydroxybutanoyloxy)butanoate. Poly-beta-hydroxybutyrate + H2O <=> Poly[(R)-3-hydroxybutanoate]x + (R)-3-((R)-3-Hydroxybutanoyloxy)butanoate (R05118, EC 3.1.1.75). Catalysed by poly(3-hydroxybutyrate) depolymerase: phaZ (P0M04_02630), P0M04_09930.
- Succinyl-CoA <=> Succinate. Succinyl-CoA + Acetate <=> Acetyl-CoA + Succinate (R10343, EC 2.8.3.18). Catalysed by succinyl-CoA:acetate CoA-transferase: P0M04_05635.
- meso-2,3-Butanediol <=> (R)-Acetoin. meso-2,3-Butanediol + NAD+ <=> (R)-Acetoin + NADH + H+ (R10505, EC 1.1.1.-). Catalysed by meso-butanediol dehydrogenase / (S,S)-butanediol dehydrogenase / diacetyl reductase: P0M04_23290; meso-butanediol dehydrogenase / (S,S)-butanediol dehydrogenase / diacetyl reductase: P0M04_05970.

Compounds on the reference map, across all species:
Pyruvate; Acetyl-CoA; L-Glutamate; 2-Oxoglutarate; Succinate; Succinyl-CoA; Fumarate; Methanol; Butanoyl-CoA; Acetoacetate; Acetone; Succinate semialdehyde; Butanoic acid; Acetoacetyl-CoA; 4-Aminobutanoate; (S)-3-Hydroxy-3-methylglutaryl-CoA; (R)-Malate; Diacetyl; (R)-Acetoin; Crotonoyl-CoA; 4-Hydroxybutanoic acid; (R)-3-Hydroxybutanoate; (S)-3-Hydroxybutanoyl-CoA; Maleic acid; Butanal; (S)-Acetoin; Propan-2-ol; Vinylacetyl-CoA; Glutaconyl-1-CoA; Butanoylphosphate; 2-Hydroxyglutarate; (R,R)-Butane-2,3-diol; (S,S)-Butane-2,3-diol; 2-Hydroxyglutaryl-CoA; (R)-3-Hydroxybutanoyl-CoA; (R)-3-((R)-3-Hydroxybutanoyloxy)butanoate; (S)-2-Acetolactate; 1-Butanol; Poly-beta-hydroxybutyrate; 3-Butynoate; 3-Butyn-1-al; 3-Butyn-1-ol; 4-Hydroxybutyryl-CoA; Methyl acetate; meso-2,3-Butanediol; Propane; Butane

The pathway described above: Butanoate metabolism - Telluria mixta
KEGG pathway tmj00650
Class: Metabolism > Carbohydrate metabolism

Related pathways:
- Glycolysis / Gluconeogenesis; Citrate cycle (TCA cycle); Alanine, aspartate and glutamate metabolism; Arginine and proline metabolism; Pyruvate metabolism; Vitamin B6 metabolism
